Solute transport > channels > MIP family > small basic intrinsic protein (SIP)
Zea mays, MapMan bin assignment (PLAZA 5.0)

Identifier: 24.3.1.4
Parent bin: Solute transport > channels > MIP family

Genes assigned to this bin (6):
LOC541892, LOC542494, LOC542646, Zm00001eb040030, Zm00001eb162730, Zm00001eb253300
